# Aminoacyl-tRNA biosynthesis - Leptospirillum ferriphilum ML-04
KEGG pathway lfi00970
Organism: Leptospirillum ferriphilum ML-04 (Prokaryotes > Bacteria > Nitrospirota > Leptospirillum)
The steps and any description are KEGG's general ones. This genome's genes are matched to them by orthology.
Class: Genetic Information Processing > Translation

## Reactions
- L-Tyrosine => L-Tyrosyl-tRNA(Tyr). ATP + L-Tyrosine + tRNA(Tyr) <=> AMP + Diphosphate + L-Tyrosyl-tRNA(Tyr) (R02918, EC 6.1.1.1). Catalysed by tyrosyl-tRNA synthetase: LFML04_1449.
- L-Alanine => L-Alanyl-tRNA. ATP + L-Alanine + tRNA(Ala) <=> AMP + Diphosphate + L-Alanyl-tRNA (R03038, EC 6.1.1.7). Catalysed by alanyl-tRNA synthetase: alaS (LFML04_1119).
- L-Arginine => L-Arginyl-tRNA(Arg). ATP + L-Arginine + tRNA(Arg) <=> AMP + Diphosphate + L-Arginyl-tRNA(Arg) (R03646, EC 6.1.1.19). Catalysed by arginyl-tRNA synthetase: LFML04_1173.
- L-Asparaginyl-tRNA(Asn) => L-Aspartyl-tRNA(Asn). L-Asparaginyl-tRNA(Asn) + L-Glutamate + Orthophosphate + ADP <=> L-Aspartyl-tRNA(Asn) + L-Glutamine + ATP + H2O (R04212, EC 6.3.5.6). Catalysed by aspartyl-tRNA(Asn)/glutamyl-tRNA(Gln) amidotransferase subunit A: gatA (LFML04_2065); aspartyl-tRNA(Asn)/glutamyl-tRNA(Gln) amidotransferase subunit B: LFML04_2064; aspartyl-tRNA(Asn)/glutamyl-tRNA(Gln) amidotransferase subunit C: gatC (LFML04_2067).
- L-Cysteine => L-Cysteinyl-tRNA(Cys). ATP + L-Cysteine + tRNA(Cys) <=> AMP + Diphosphate + L-Cysteinyl-tRNA(Cys) (R03650, EC 6.1.1.16). Catalysed by cysteinyl-tRNA synthetase: LFML04_1297.
- Glutaminyl-tRNA => L-Glutamyl-tRNA(Gln). Glutaminyl-tRNA + L-Glutamate + Orthophosphate + ADP <=> L-Glutamyl-tRNA(Gln) + L-Glutamine + ATP + H2O (R03905, EC 6.3.5.7). Catalysed by aspartyl-tRNA(Asn)/glutamyl-tRNA(Gln) amidotransferase subunit A: gatA; aspartyl-tRNA(Asn)/glutamyl-tRNA(Gln) amidotransferase subunit B: LFML04_2064; aspartyl-tRNA(Asn)/glutamyl-tRNA(Gln) amidotransferase subunit C: gatC.
- Glycine => Glycyl-tRNA(Gly). ATP + Glycine + tRNA(Gly) <=> AMP + Diphosphate + Glycyl-tRNA(Gly) (R03654, EC 6.1.1.14). Catalysed by glycyl-tRNA synthetase alpha chain: glyQ (LFML04_1505); glycyl-tRNA synthetase beta chain: glyS (LFML04_1504).
- L-Histidine => L-Histidyl-tRNA(His). ATP + L-Histidine + tRNA(His) <=> AMP + Diphosphate + L-Histidyl-tRNA(His) (R03655, EC 6.1.1.21). Catalysed by histidyl-tRNA synthetase: LFML04_1873.
- L-Isoleucine => L-Isoleucyl-tRNA(Ile). ATP + L-Isoleucine + tRNA(Ile) <=> AMP + Diphosphate + L-Isoleucyl-tRNA(Ile) (R03656, EC 6.1.1.5). Catalysed by isoleucyl-tRNA synthetase: ileS (LFML04_2467).
- L-Leucine => L-Leucyl-tRNA. ATP + L-Leucine + tRNA(Leu) <=> AMP + Diphosphate + L-Leucyl-tRNA (R03657, EC 6.1.1.4). Catalysed by leucyl-tRNA synthetase: leuS (LFML04_0448).
- L-Lysine => L-Lysyl-tRNA. ATP + L-Lysine + tRNA(Lys) <=> AMP + Diphosphate + L-Lysyl-tRNA (R03658, EC 6.1.1.6). Catalysed by lysyl-tRNA synthetase, class II: lysS (LFML04_1272).
- L-Methionine => L-Methionyl-tRNA. ATP + L-Methionine + tRNA(Met) <=> AMP + Diphosphate + L-Methionyl-tRNA (R03659, EC 6.1.1.10). Catalysed by methionyl-tRNA synthetase: LFML04_2094.
- L-Methionyl-tRNA + 10-Formyltetrahydrofolate <=> Tetrahydrofolate + N-Formylmethionyl-tRNA (R03940, EC 2.1.2.9). Catalysed by methionyl-tRNA formyltransferase: fmt (LFML04_2372).
- L-Phenylalanine => L-Phenylalanyl-tRNA(Phe). ATP + L-Phenylalanine + tRNA(Phe) <=> AMP + Diphosphate + L-Phenylalanyl-tRNA(Phe) (R03660, EC 6.1.1.20). Catalysed by phenylalanyl-tRNA synthetase alpha chain: pheS (LFML04_0114); phenylalanyl-tRNA synthetase beta chain: pheT (LFML04_0113).
- L-Proline => L-Prolyl-tRNA(Pro). ATP + L-Proline + tRNA(Pro) <=> AMP + Diphosphate + L-Prolyl-tRNA(Pro) (R03661, EC 6.1.1.15). Catalysed by prolyl-tRNA synthetase: proS (LFML04_2137).
- L-Serine => L-Seryl-tRNA(Ser). ATP + L-Serine + tRNA(Ser) <=> AMP + Diphosphate + L-Seryl-tRNA(Ser) (R03662, EC 6.1.1.11). Catalysed by seryl-tRNA synthetase: serS (LFML04_0465).
- L-Threonine => L-Threonyl-tRNA(Thr). ATP + L-Threonine + tRNA(Thr) <=> AMP + Diphosphate + L-Threonyl-tRNA(Thr) (R03663, EC 6.1.1.3). Catalysed by threonyl-tRNA synthetase: LFML04_0109.
- L-Tryptophan => L-Tryptophanyl-tRNA(Trp). ATP + L-Tryptophan + tRNA(Trp) <=> AMP + Diphosphate + L-Tryptophanyl-tRNA(Trp) (R03664, EC 6.1.1.2). Catalysed by tryptophanyl-tRNA synthetase: LFML04_1357.
- L-Valine => L-Valyl-tRNA(Val). ATP + L-Valine + tRNA(Val) <=> AMP + Diphosphate + L-Valyl-tRNA(Val) (R03665, EC 6.1.1.9). Catalysed by valyl-tRNA synthetase: LFML04_1123.
- L-Aspartate => L-Aspartyl-tRNA(Asp). tRNA(Asp) + L-Aspartate + ATP <=> L-Aspartyl-tRNA(Asp) + Diphosphate + AMP (R05577, EC 6.1.1.12). Catalysed by aspartyl-tRNA synthetase: aspS (LFML04_1896).
- L-Glutamate => L-Glutamyl-tRNA(Glu). tRNA(Glu) + L-Glutamate + ATP <=> L-Glutamyl-tRNA(Glu) + Diphosphate + AMP (R05578, EC 6.1.1.17). Catalysed by glutamyl-tRNA synthetase: gltX (LFML04_2410).
- L-Serine => L-Seryl-tRNA(Sec). ATP + L-Serine + tRNA(Sec) <=> AMP + Diphosphate + L-Seryl-tRNA(Sec) (R08218, EC 6.1.1.11). Catalysed by seryl-tRNA synthetase: serS.

## Other genes on the map
- LFML04_1366: tRNA-Ala [K14218]
- LFML04_1443: tRNA-Ala [K14218]
- LFML04_0871: tRNA-Ala [K14218]
- LFML04_2122: tRNA-Ala [K14218]
- LFML04_0449: tRNA-Arg [K14219]
- LFML04_0410: tRNA-Arg [K14219]
- LFML04_0608: tRNA-Arg [K14219]
- LFML04_1350: tRNA-Arg [K14219]
- LFML04_1652: tRNA-Arg [K14219]
- LFML04_1994: tRNA-Asn [K14220]
- LFML04_1152: tRNA-Asp [K14221]
- LFML04_0408: tRNA-Cys [K14222]
- LFML04_2271: tRNA-Gln [K14223]
- LFML04_1619: tRNA-Gln [K14223]
- LFML04_0817: tRNA-Glu [K14224]
- LFML04_2169: tRNA-Glu [K14224]
- LFML04_0972: tRNA-Gly [K14225]
- LFML04_1600: tRNA-Gly [K14225]
- LFML04_2014: tRNA-Gly [K14225]
- LFML04_0432: tRNA-His [K14226]
- LFML04_1365: tRNA-Ile [K14227]
- LFML04_1444: tRNA-Ile [K14227]
- LFML04_0320: tRNA-Leu [K14228]
- LFML04_0063: tRNA-Leu [K14228]
- LFML04_0574: tRNA-Leu [K14228]
- LFML04_1604: tRNA-Leu [K14228]
- LFML04_2178: tRNA-Leu [K14228]
- LFML04_0720: tRNA-Lys [K14229]
- LFML04_2037: tRNA-Lys [K14229]
- LFML04_2219: tRNA-Met [K14230]
- LFML04_0157: tRNA-Met [K14230]
- LFML04_0497: tRNA-Met [K14230]
- LFML04_1214: tRNA-Phe [K14231]
- LFML04_0089: tRNA-Pro [K14232]
- LFML04_1483: tRNA-Pro [K14232]
- LFML04_1294: tRNA-Pro [K14232]
- LFML04_0174: tRNA-Ser [K14233]
- LFML04_0175: tRNA-Ser [K14233]
- LFML04_0181: tRNA-Ser [K14233]
- LFML04_0170: tRNA-Ser [K14233]
- LFML04_1599: tRNA-Thr [K14234]
- LFML04_1051: tRNA-Thr [K14234]
- LFML04_1167: tRNA-Thr [K14234]
- LFML04_1595: tRNA-Trp [K14235]
- LFML04_1601: tRNA-Tyr [K14236]
- LFML04_2466: tRNA-Val [K14237]
- LFML04_2402: tRNA-Val [K14237]
- LFML04_1150: tRNA-Val [K14237]
